Organism: Richelia intracellularis HH01. Proteins placed by automatic annotation (unreviewed entries).

Member: dTDP-4-dehydrorhamnose 3,5-epimerase (EC 5.1.3.13). Genes: RINTHH_700 (M1X253)
  dTDP-4-dehydro-6-deoxy-alpha-D-glucose = dTDP-4-dehydro-beta-L-rhamnose [RHEA:16969]

Pathway: dTDP-L-rhamnose biosynthesis (carbohydrate biosynthesis) in Richelia intracellularis HH01.
